Arginine biosynthesis - Deinococcus radiophilus
KEGG pathway drd00220
Organism: Deinococcus radiophilus (Prokaryotes > Bacteria > Deinococcota > Deinococcus)
Genes are placed on KEGG's reference pathway by orthology. The organism may not use every step.
Class: Metabolism > Amino acid metabolism

## Reactions
  Ammonia => L-Glutamine. ATP + L-Glutamate + Ammonia <=> ADP + Orthophosphate + L-Glutamine (R00253, EC 6.3.1.2). Catalysed by glutamine synthetase: LMT64_03865.
  L-Glutamine => Carbamoyl phosphate. 2 ATP + L-Glutamine + HCO3- + H2O <=> 2 ADP + Orthophosphate + L-Glutamate + Carbamoyl phosphate (R00575, EC 6.3.5.5). Catalysed by carbamoyl-phosphate synthase large subunit: carB (LMT64_01065); carbamoyl-phosphate synthase small subunit: carA (LMT64_08040).
  L-Arginine => L-Ornithine + Urea. L-Arginine + H2O <=> L-Ornithine + Urea (R00551, EC 3.5.3.1). Catalysed by arginase: rocF (LMT64_00690).
  LysW-L-glutamyl 5-phosphate => LysW-L-glutamate 5-semialdehyde. LysW-L-glutamyl 5-phosphate + NADPH + H+ <=> LysW-L-glutamate 5-semialdehyde + NADP+ + Orthophosphate (R10931, EC 1.2.1.106). Catalysed by [amino group carrier protein]-6-phospho-L-2-aminoadipate/5-phospho-L-glutamate reductase: LMT64_04455.
  L-Glutamate <=> Ammonia. L-Glutamate + NAD+ + H2O <=> 2-Oxoglutarate + Ammonia + NADH + H+ (R00243, EC 1.4.1.3). Catalysed by glutamate dehydrogenase (NAD(P)+): LMT64_09355, LMT64_09360.
  L-Glutamate <=> Ammonia. L-Glutamate + NADP+ + H2O <=> 2-Oxoglutarate + Ammonia + NADPH + H+ (R00248, EC 1.4.1.3). Catalysed by glutamate dehydrogenase (NAD(P)+): LMT64_09355, LMT64_09360.
  L-Arginine <=> L-Citrulline. 2 L-Arginine + 3 Reduced flavodoxin + 4 Oxygen <=> 2 L-Citrulline + 2 Nitric oxide + 3 Oxidized flavodoxin + 4 H2O (R11711, EC 1.14.14.47). Catalysed by nitric-oxide synthase, bacterial: LMT64_01325.
  L-Glutamine => Ammonia. L-Glutamine + H2O <=> L-Glutamate + Ammonia (R00256, EC 3.5.1.2, 6.3.5.5). Catalysed by carbamoyl-phosphate synthase large subunit: carB; carbamoyl-phosphate synthase small subunit: carA; phosphoribosylformylglycinamidine synthase subunit PurQ / glutaminase: purQ (LMT64_10690).
